Folate Metabolism in Coraliomargarita akajimensis DSM 45221
Subsystem of EMBL GEMs Coraliomargarita akajimensis DSM 45221, a genome-scale metabolic model of Coraliomargarita akajimensis DSM 45221. It holds 13 reactions and 10 genes.
The model file names no subsystems; reactions are grouped by the subsystem or pathway that their identifiers have in BiGG, VMH, KEGG or MetaCyc, so a group may be only a fragment of its pathway.

- 2-Amino-4-hydroxy-6-(erythro-1,2,3-trihydroxypropyl)dihydropteridine triphosphate + 3 H2O => Dihydroneopterin + 2 H+ + 3 Phosphate in the cytosol. Alkaline phosphatase  Dihydroneopterin (EC 3.1.3.1), encoded by WP_013042670.1.
- Glycolaldehyde + H2O + Nicotinamide adenine dinucleotide => Glycolate + 2 H+ + Nicotinamide adenine dinucleotide - reduced in the cytosol. Glycolaldehyde dehydrogenase (EC 1.2.1.21), encoded by WP_013042195.1.
- ATP + 2 Amino 4 hydroxy 6 hydroxymethyl 7 8 dihydropteridine => AMP + H+ + 2 Amino 4 hydroxy 6 hydroxymethyl 7 8 dihydropteridine diphosphate in the cytosol. 2-amino-4-hydroxy-6-hydroxymethyldihydropteridine diphosphokinase, encoded by WP_013044135.1.
- 4-Aminobenzoate + 2 Amino 4 hydroxy 6 hydroxymethyl 7 8 dihydropteridine diphosphate => Dihydropteroate + Diphosphate in the cytosol. Dihydropteroate synthase (EC 2.5.1.15), encoded by WP_013044133.1.
- 7,8-Dihydrofolate + Nicotinamide adenine dinucleotide phosphate <=> Nicotinamide adenine dinucleotide phosphate - reduced + Folate in the cytosol. Dihydrofolate reductase, encoded by WP_013043070.1.
- Nicotinamide adenine dinucleotide phosphate - reduced + Folate => 7,8-Dihydrofolate + Nicotinamide adenine dinucleotide phosphate in the cytosol. Folate reductase (EC 1.5.1.3), encoded by WP_013043070.1.
- 5-Formyltetrahydrofolate + H+ => H2O + 5,10-Methenyltetrahydrofolate in the cytosol. Aminomethyltransferase (EC 2.1.2.10), no gene assigned.
- H2O + 5,10-Methenyltetrahydrofolate <=> 10-Formyltetrahydrofolate + H+ in the cytosol. Methenyltetrahydrofolate cyclohydrolase (EC 3.5.4.9), encoded by WP_013043064.1.
- 10-Formyltetrahydrofolate + H2O => Formate + H+ + 5,6,7,8-Tetrahydrofolate in the cytosol. Formyltetrahydrofolate deformylase (EC 3.5.1.10), encoded by WP_013044243.1.
- Glycine + Nicotinamide adenine dinucleotide + 5,6,7,8-Tetrahydrofolate => CO2 + 5,10-Methylenetetrahydrofolate + Nicotinamide adenine dinucleotide - reduced + Ammonium in the cytosol. Glycine Cleavage System (EC 2.1.2.10), encoded by WP_013043276.1.
- 5,10-Methylenetetrahydrofolate + Nicotinamide adenine dinucleotide phosphate <=> 5,10-Methenyltetrahydrofolate + Nicotinamide adenine dinucleotide phosphate - reduced in the cytosol. Methylenetetrahydrofolate dehydrogenase (NADP) (EC 1.5.1.5), encoded by WP_013043064.1.
- H2O + 5,10-Methenyltetrahydrofolate => 5-Formyltetrahydrofolate + H+ in the cytosol. Tetrahydrofolate aminomethyltransferase (EC 2.1.2.10), encoded by WP_013044145.1.
- 2 H+ + 5,10-Methylenetetrahydrofolate + Nicotinamide adenine dinucleotide phosphate - reduced => 5-Methyltetrahydrofolate + Nicotinamide adenine dinucleotide phosphate in the cytosol. 5 10 methylenetetrahydrofolatereductase  NADPH (EC 1.5.1.20), encoded by WP_013043134.1.

Genes: WP_013042670.1, WP_013043070.1, WP_013044133.1, WP_013044243.1, WP_013042195.1, WP_013043276.1, WP_013044135.1, WP_013043064.1, WP_013043134.1, WP_013044145.1